Pathway: Glycine, serine and threonine metabolism - Pantoea jilinensis
KEGG pathway pji00260
Organism: Pantoea jilinensis (Prokaryotes > Bacteria > Enterobacteria > Pantoea)
The steps and any description are KEGG's general ones. This genome's genes are matched to them by orthology.
Only part of this genome's gene assignments is listed here.
Class: Metabolism > Amino acid metabolism

Threonine biosynthesis, aspartate => homoserine => threonine (module M00018, complete in this genome)
1) L-Aspartate => 4-Phospho-L-aspartate. ATP + L-Aspartate <=> ADP + 4-Phospho-L-aspartate (R00480, EC 2.7.2.4). Catalysed by aspartate kinase: lysC (KTJ90_17810); bifunctional aspartokinase / homoserine dehydrogenase 1: thrA (KTJ90_16125).
2) 4-Phospho-L-aspartate => L-Aspartate 4-semialdehyde. L-Aspartate 4-semialdehyde + Orthophosphate + NADP+ <=> 4-Phospho-L-aspartate + NADPH + H+ (R02291, EC 1.2.1.11). Catalysed by aspartate-semialdehyde dehydrogenase: asd (KTJ90_01630).
3) L-Aspartate 4-semialdehyde <=> L-Homoserine. L-Homoserine + NAD+ <=> L-Aspartate 4-semialdehyde + NADH + H+ (R01773, EC 1.1.1.3). Catalysed by bifunctional aspartokinase / homoserine dehydrogenase 1: thrA. Alternatively: L-Homoserine + NADP+ <=> L-Aspartate 4-semialdehyde + NADPH + H+ (R01775, EC 1.1.1.3). Catalysed by bifunctional aspartokinase / homoserine dehydrogenase 1: thrA.
4) L-Homoserine => O-Phospho-L-homoserine. ATP + L-Homoserine <=> ADP + O-Phospho-L-homoserine (R01771, EC 2.7.1.39). Catalysed by homoserine kinase: thrB (KTJ90_16120).
5) O-Phospho-L-homoserine => L-Threonine. O-Phospho-L-homoserine + H2O <=> L-Threonine + Orthophosphate (R01466, EC 4.2.3.1). Catalysed by threonine synthase: thrC (KTJ90_16115).

Serine biosynthesis, glycerate-3P => serine (module M00020, complete in this genome)
1) 3-Phospho-D-glycerate <=> 3-Phosphonooxypyruvate. 3-Phospho-D-glycerate + NAD+ <=> 3-Phosphonooxypyruvate + NADH + H+ (R01513, EC 1.1.1.95). Catalysed by D-3-phosphoglycerate dehydrogenase / 2-oxoglutarate reductase: serA (KTJ90_03700), KTJ90_19960.
2) 3-Phosphonooxypyruvate <=> O-Phospho-L-serine. O-Phospho-L-serine + 2-Oxoglutarate <=> 3-Phosphonooxypyruvate + L-Glutamate (R04173, EC 2.6.1.52). Catalysed by phosphoserine aminotransferase: serC (KTJ90_12795).
3) O-Phospho-L-serine => L-Serine. O-Phospho-L-serine + H2O <=> L-Serine + Orthophosphate (R00582, EC 3.1.3.3). Catalysed by phosphoserine phosphatase: serB (KTJ90_16260).

Betaine biosynthesis, choline => betaine (module M00555, complete in this genome)
1) Choline => Betaine aldehyde. Choline + Acceptor <=> Betaine aldehyde + Reduced acceptor (R01025, EC 1.1.99.1). Catalysed by choline dehydrogenase: betA (KTJ90_08445).
2) Betaine aldehyde => Betaine. Betaine aldehyde + NAD+ + H2O <=> Betaine + NADH + 2 H+ (R02565, EC 1.2.1.8). Catalysed by betaine-aldehyde dehydrogenase: betB (KTJ90_08450). Alternatively: Betaine aldehyde + NADP+ + H2O <=> Betaine + NADPH + 2 H+ (R02566, EC 1.2.1.8). Catalysed by betaine-aldehyde dehydrogenase: betB.

Glycine cleavage system (module M00621, complete in this genome)
1) Glycine + Lipoylprotein <=> [Protein]-S8-aminomethyldihydrolipoyllysine + CO2 (R03425, EC 1.4.4.2). Catalysed by glycine cleavage system P protein (glycine dehydrogenase): gcvP (KTJ90_03750).
2) [Protein]-S8-aminomethyldihydrolipoyllysine + Tetrahydrofolate <=> Dihydrolipoylprotein + 5,10-Methylenetetrahydrofolate + Ammonia (R04125, EC 2.1.2.10). Catalysed by glycine cleavage system T protein (aminomethyltransferase): gcvT (KTJ90_03740).
3) Dihydrolipoylprotein => Lipoylprotein. Dihydrolipoylprotein + NAD+ <=> Lipoylprotein + NADH + H+ (R03815, EC 1.8.1.4). Catalysed by dihydrolipoyl dehydrogenase: lpdA (KTJ90_15710).
4) From the substrate of step 2: Glycine + Tetrahydrofolate => Ammonia + 5,10-Methylenetetrahydrofolate. Glycine + Tetrahydrofolate + NAD+ <=> 5,10-Methylenetetrahydrofolate + Ammonia + CO2 + NADH + H+ (R01221, EC 1.4.1.27). Catalysed by glycine cleavage system P protein (glycine dehydrogenase): gcvP; dihydrolipoyl dehydrogenase: lpdA; glycine cleavage system T protein (aminomethyltransferase): gcvT; glycine cleavage system H protein: gcvH (KTJ90_03745).

Further reactions
- L-Aspartate 4-semialdehyde => L-2,4-Diaminobutanoate. L-Glutamate + L-Aspartate 4-semialdehyde <=> 2-Oxoglutarate + L-2,4-Diaminobutanoate (R06977, EC 2.6.1.76). Catalysed by diaminobutyrate-2-oxoglutarate transaminase: KTJ90_20630.
- L-Serine => Pyruvate. L-Serine <=> Pyruvate + Ammonia (R00220, EC 4.3.1.19). Catalysed by threonine dehydratase: ilvA (KTJ90_00995).
- L-2,4-Diaminobutanoate => 1,3-Diaminopropane. L-2,4-Diaminobutanoate <=> 1,3-Diaminopropane + CO2 (R07650, EC 4.1.1.86). Catalysed by L-2,4-diaminobutyrate decarboxylase: KTJ90_20240, KTJ90_20635.
- L-Threonine <=> Glycine. L-Threonine <=> Glycine + Acetaldehyde (R00751, EC 4.1.2.48). Catalysed by threonine aldolase: ltaE (KTJ90_12905).
- Glycine <=> L-Allothreonine. L-Allothreonine <=> Glycine + Acetaldehyde (R06171, EC 4.1.2.48). Catalysed by threonine aldolase: ltaE.
- L-Allothreonine => L-2-Amino-3-oxobutanoic acid. L-Allothreonine + NADP+ <=> L-2-Amino-3-oxobutanoic acid + NADPH + H+ (R10851, EC 1.1.1.381). Catalysed by 3-hydroxy acid dehydrogenase / malonic semialdehyde reductase: ydfG (KTJ90_09610).
- L-Threonine => 2-Oxobutanoate. L-Threonine <=> 2-Oxobutanoate + Ammonia (R00996, EC 4.3.1.19). Catalysed by threonine dehydratase: ilvA.
- L-Threonine => L-2-Amino-3-oxobutanoic acid. L-Threonine + NAD+ <=> L-2-Amino-3-oxobutanoic acid + NADH + H+ (R01465, EC 1.1.1.103). Catalysed by threonine 3-dehydrogenase: tdh (KTJ90_00655).
- L-Serine => Phosphatidylserine. CDP-diacylglycerol + L-Serine <=> CMP + Phosphatidylserine (R01800, EC 2.7.8.8). Catalysed by CDP-diacylglycerol---serine O-phosphatidyltransferase: pssA (KTJ90_04450).
- L-Serine => L-Tryptophan. L-Serine + Indoleglycerol phosphate <=> L-Tryptophan + D-Glyceraldehyde 3-phosphate + H2O (R02722, EC 4.2.1.20). Catalysed by tryptophan synthase alpha chain: trpA (KTJ90_08970); tryptophan synthase beta chain: trpB (KTJ90_08975).
- D-Glycerate <=> Hydroxypyruvate. D-Glycerate + NAD+ <=> Hydroxypyruvate + NADH + H+ (R01388, EC 1.1.1.29, 1.1.1.81). Catalysed by glycerate dehydrogenase: KTJ90_20870; glyoxylate/hydroxypyruvate/2-ketogluconate reductase: ghrB (KTJ90_00085); glyoxylate/hydroxypyruvate reductase: KTJ90_07105.
- D-Glycerate <=> Hydroxypyruvate. D-Glycerate + NADP+ <=> Hydroxypyruvate + NADPH + H+ (R01392, EC 1.1.1.79, 1.1.1.81). Catalysed by glyoxylate/hydroxypyruvate/2-ketogluconate reductase: ghrB; glyoxylate/hydroxypyruvate reductase: KTJ90_07105.
- 2-Phospho-D-glycerate <=> 3-Phospho-D-glycerate (R01518, EC 5.4.2.11). Catalysed by 2,3-bisphosphoglycerate-dependent phosphoglycerate mutase: gpmA (KTJ90_13530); 2,3-bisphosphoglycerate-dependent phosphoglycerate mutase: gpmB (KTJ90_16155).

Modules complete in this genome
- Serine biosynthesis, glycerate-3P => serine (M00020)
- Threonine biosynthesis, aspartate => homoserine => threonine (M00018)
- Betaine biosynthesis, choline => betaine (M00555)
- Glycine cleavage system (M00621)
